Organism: Microbispora catharanthi. Proteins placed by automatic annotation (unreviewed entries).

Sub-pathway: L-valine from pyruvate
Step 1 of 4: acetolactate synthase (EC 2.2.1.6). Genes: ilvN (FH610_029905, A0A5N6BJI7), FH610_029900 (A0A5N6BKS8)
  2 pyruvate + H(+) = (2S)-2-acetolactate + CO2 [RHEA:25249]
Step 2 of 4: ketol-acid reductoisomerase (NADP(+)) (EC 1.1.1.86); ketol-acid reductoisomerase [NAD(P)(+)] (EC 1.1.1.383). Genes: ilvC (FH610_029910, A0A5N6BJN8)
  (2R)-2,3-dihydroxy-3-methylbutanoate + NADP(+) = (2S)-2-acetolactate + NADPH + H(+) [RHEA:22068]
  (2R,3R)-2,3-dihydroxy-3-methylpentanoate + NADP(+) = (S)-2-ethyl-2-hydroxy-3-oxobutanoate + NADPH + H(+) [RHEA:13493]
Step 3 of 4: dihydroxy-acid dehydratase (EC 4.2.1.9). Genes: ilvD (FH610_022380, A0A5N6BQN7)
  (2R)-2,3-dihydroxy-3-methylbutanoate = 3-methyl-2-oxobutanoate + H2O [RHEA:24809]
  (2R,3R)-2,3-dihydroxy-3-methylpentanoate = (S)-3-methyl-2-oxopentanoate + H2O [RHEA:27694]
Step 4 of 4: branched-chain-amino-acid transaminase (EC 2.6.1.42). Genes: FH610_029965 (A0A5N6BLB2)
  L-leucine + 2-oxoglutarate = 4-methyl-2-oxopentanoate + L-glutamate [RHEA:18321]
  L-valine + 2-oxoglutarate = 3-methyl-2-oxobutanoate + L-glutamate [RHEA:24813]
  L-isoleucine + 2-oxoglutarate = (S)-3-methyl-2-oxopentanoate + L-glutamate [RHEA:24801]

Pathway: L-valine biosynthesis (amino-acid biosynthesis) in Microbispora catharanthi.
